# Nitrogen metabolism - Solobacterium moorei
KEGG pathway smoe00910
Organism: Solobacterium moorei (Prokaryotes > Bacteria > other Bacillota > Solobacterium)
The steps and any description are KEGG's general ones. This genome's genes are matched to them by orthology.
Class: Metabolism > Energy metabolism

[Reactions]
* Carbamoyl phosphate => Carbamate. ATP + Carbamate <=> ADP + Carbamoyl phosphate (R01395, EC 2.7.2.2). Catalysed by carbamate kinase: arcC (RGT18_09140).
* Ammonia => L-Glutamine. ATP + L-Glutamate + Ammonia <=> ADP + Orthophosphate + L-Glutamine (R00253, EC 6.3.1.2). Catalysed by glutamine synthetase: RGT18_07680.
